# beta-Lactam resistance - Peptoclostridium acidaminophilum
KEGG pathway eac01501
Organism: Peptoclostridium acidaminophilum (Prokaryotes > Bacteria > Clostridia > Peptoclostridium)
Projected from a reference pathway through KEGG orthologs, so not all of it need apply to this organism.
Class: Human Diseases > Drug resistance: antimicrobial

The beta-lactam antibiotics are the most widely used group of antibiotics, which exert their effect by interfering with the structural crosslinking of peptidoglycans in bacterial cell walls. Over the past decades, a rapid increase in the number of beta-lactam-resistant clinical isolates is observed. Bacterial resistance to beta-lactam antibiotics can be achieved by any of the following strategies: producing inactivating enzymes called beta-lactamases, altering the beta-lactam targets of penicillin-binding proteins (PBPs), reducing transport of beta-lactams into the periplasmic space via changes in porins, and using the mechanisms for exclusion of beta-lactams by way of efflux pumps. Resistance may result from intrinsic properties of organisms, through gene mutations, and through plasmid- and transposon-specified genes.

Interactions and regulation (reference wiring, genes placed by orthology)
- beta-Lactam antibiotics inhibits pbpA2 and mrdA.
- beta-Lactam antibiotics indirectly activates oppA group (oppA, oppB, oppC, oppD, appF).

Genes
- oppA (EAL2_c07120): oligopeptide-binding protein OppA [K15580]
- oppB (EAL2_c07080): oligopeptide transport system permease protein OppB [K15581]
- oppC (EAL2_c07090): oligopeptide transport system permease protein OppC [K15582]
- oppD (EAL2_c07100): oligopeptide transport ATP-binding protein OppD [K15583]
- appF (EAL2_c07110): oligopeptide transport ATP-binding protein AppF [K10823]
- pbpA2 (EAL2_c09900): penicillin-binding protein 1A [K05366; EC 2.4.99.28, 3.4.16.4]
- mrdA (EAL2_c11530): penicillin-binding protein 2 [K05515; EC 3.4.16.4]
